Organism: Virgibacillus indicus. Proteins placed by automatic annotation (unreviewed entries).

Sub-pathway: glycine from L-serine
Step 1 of 1: glycine hydroxymethyltransferase (EC 2.1.2.1). Genes: glyA (CIL03_12435, A0A265N9C8)
  (6R)-5,10-methylene-5,6,7,8-tetrahydrofolate + glycine + H2O = (6S)-5,6,7,8-tetrahydrofolate + L-serine [RHEA:15481]

Pathway: glycine biosynthesis (amino-acid biosynthesis) in Virgibacillus indicus.
